3-deoxy-D-manno-octulosonate biosynthesis in Paraburkholderia dinghuensis

Class: Carbohydrate biosynthesis. Proteins placed by automatic annotation (unreviewed entries).

Sub-pathway: 3-deoxy-D-manno-octulosonate from D-ribulose 5-phosphate
Step 2 of 3: 3-deoxy-8-phosphooctulonate synthase (EC 2.5.1.55). Genes: kdsA (D1Y85_06840, A0A3N6N9T7)
  D-arabinose 5-phosphate + phosphoenolpyruvate + H2O = 3-deoxy-alpha-D-manno-2-octulosonate-8-phosphate + phosphate [RHEA:14053]
